# Tp2g00100 targets

Organism: Thellungiella parvula
Source: PlantRegMap
Method: promoter motif matches that lie in conserved elements or pass the FunTFBS conservation filter

Targets with a functional binding site (FunTFBS) (41):
Tp7g24330, Tp1g28660, Tp6g36510, Tp7g29350, Tp5g02240, Tp2g12200, Tp1g36890, Tp6g04040, Tp1g10210, Tp6g33290, Tp4g21580, Tp3g20200, Tp5g08400, Tp5g13620, Tp5g30520, Tp6g16740, Tp6g04060, Tp5g02450, Tp1g21170, Tp1g20220, Tp3g08960, Tp6g24820, Tp5g00250, Tp3g32220, Tp4g08370,
Tp2g26500, Tp3g32910, Tp5g06070, Tp7g26440, Tp7g00420, Tp5g02440, Tp5g14270, Tp5g10770, Tp3g18410, Tp2g11310, Tp4g15050, Tp6g10710, Tp6g35540, Tp7g21320, Tp6g18270, Tp3g04390

Targets with a motif in a conserved element (118):
Tp5g30850 Tp2g00890 Tp6g33000 Tp5g02230 Tp7g18510 Tp3g11900 Tp2g00990 Tp2g25340 Tp1g25180 Tp1g22000 Tp5g25990 Tp1g25770 Tp1g28600 Tp5g15640 Tp6g03180 Tp4g29280 Tp4g28810 Tp7g16710 Tp1g14220 Tp3g20210 Tp2g01130 Tp6g15180 Tp1g11720 Tp6g37460 Tp7g08470
Tp5g05970 Tp5g10930 Tp1g24700 Tp3g14210 Tp4g22330 Tp3g15560 Tp5g23130 Tp3g10430 Tp3g21090 Tp2g27640 Tp3g17550 Tp4g15290 Tp1g41300 Tp4g25760 Tp2g23980 Tp1g02920 Tp7g22980 Tp6g22680 Tp5g05300 Tp4g01880 Tp4g20540 Tp7g27640 Tp5g14420 Tp1g12990 Tp1g25910
Tp2g27780 Tp2g11860 Tp5g07540 Tp4g13000 Tp6g32280 Tp3g13080 Tp7g01940 Tp2g22650 Tp6g22730 Tp1g20130 Tp5g32070 Tp5g05210 Tp7g23250 Tp7g34170 Tp3g32980 Tp7g07330 Tp1g17780 Tp7g35460 Tp5g22760 Tp3g03110 Tp2g25620 Tp3g03640 Tp1g13270 Tp3g33790 Tp7g24180
Tp5g03800 Tp3g31800 Tp6g30050 Tp7g33280 Tp7g32840 Tp5g31390 Tp5g23930 Tp6g39750 Tp5g01400 Tp4g08770 Tp1g15810 Tp1g11740 Tp7g32950 Tp7g26470 Tp1g21710 Tp1g04470 Tp1g34070 Tp1g36750 Tp5g06990 Tp1g20470 Tp7g30870 Tp2g01020 Tp6g09710 Tp1g21510 Tp1g26330
Tp6g01990 Tp6g34570 Tp7g37010 Tp7g27630 Tp6g20240 Tp6g29780 Tp6g03440 Tp6g27600 Tp4g05980 Tp5g35100 Tp4g11080 Tp7g33000 Tp3g13120 Tp7g27030 Tp3g20610 Tp1g37570 Tp1g34100 Tp5g05310
